Pathway: Folate biosynthesis - Apibacter sp. B2966
KEGG pathway apib00790
Organism: Apibacter sp. B2966 (Prokaryotes > Bacteria > Bacteroidota > Apibacter)
Derived from the reference map by orthology, which does not show that the pathway is active here.
Class: Metabolism > Metabolism of cofactors and vitamins

## Tetrahydrofolate biosynthesis, GTP => THF (module M00126, partly present)
1) GTP => Formamidopyrimidine nucleoside triphosphate. GTP + H2O <=> Formamidopyrimidine nucleoside triphosphate (R00428, EC 3.5.4.16). Catalysed by GTP cyclohydrolase IA: folE (G8C43_09740).
2) Formamidopyrimidine nucleoside triphosphate => 2,5-Diaminopyrimidine nucleoside triphosphate. Formamidopyrimidine nucleoside triphosphate + H2O <=> 2,5-Diaminopyrimidine nucleoside triphosphate + Formate (R05046, EC 3.5.4.16). Catalysed by GTP cyclohydrolase IA: folE.
3) 2,5-Diaminopyrimidine nucleoside triphosphate <=> 2,5-Diamino-6-(5'-triphosphoryl-3',4'-trihydroxy-2'-oxopentyl)-amino-4-oxopyrimidine (R05048, EC 3.5.4.16). Catalysed by GTP cyclohydrolase IA: folE.
4) 2,5-Diamino-6-(5'-triphosphoryl-3',4'-trihydroxy-2'-oxopentyl)-amino-4-oxopyrimidine => 7,8-Dihydroneopterin 3'-triphosphate. 7,8-Dihydroneopterin 3'-triphosphate + H2O <=> 2,5-Diamino-6-(5'-triphosphoryl-3',4'-trihydroxy-2'-oxopentyl)-amino-4-oxopyrimidine (R04639, EC 3.5.4.16). Catalysed by GTP cyclohydrolase IA: folE.
5) 7,8-Dihydroneopterin 3'-triphosphate => Dihydroneopterin phosphate. Reaction R04638. No gene is listed for this step.
6) Dihydroneopterin phosphate => 7,8-Dihydroneopterin. Reaction R04621. No gene is listed for this step.
7) 7,8-Dihydroneopterin => 6-(Hydroxymethyl)-7,8-dihydropterin. 7,8-Dihydroneopterin <=> Glycolaldehyde + 6-(Hydroxymethyl)-7,8-dihydropterin (R03504, EC 4.1.2.25). Catalysed by 7,8-dihydroneopterin aldolase/epimerase/oxygenase: folB (G8C43_04960).
8) 6-(Hydroxymethyl)-7,8-dihydropterin => 6-Hydroxymethyl-7,8-dihydropterin diphosphate. ATP + 6-(Hydroxymethyl)-7,8-dihydropterin <=> AMP + 6-Hydroxymethyl-7,8-dihydropterin diphosphate (R03503, EC 2.7.6.3). Catalysed by 2-amino-4-hydroxy-6-hydroxymethyldihydropteridine diphosphokinase: folK (G8C43_04520).
9) From the product of step 7: 6-(Hydroxymethyl)-7,8-dihydropterin => Dihydropteroate. 6-(Hydroxymethyl)-7,8-dihydropterin + 4-Aminobenzoate <=> Dihydropteroate + H2O (R03066, EC 2.5.1.15). Catalysed by dihydropteroate synthase: folP (G8C43_02170).
10) From the product of step 8: 6-Hydroxymethyl-7,8-dihydropterin diphosphate => Dihydropteroate. 6-Hydroxymethyl-7,8-dihydropterin diphosphate + 4-Aminobenzoate <=> Diphosphate + Dihydropteroate (R03067, EC 2.5.1.15). Catalysed by dihydropteroate synthase: folP.
11) Dihydropteroate => Dihydrofolate. ATP + Dihydropteroate + L-Glutamate <=> ADP + Orthophosphate + Dihydrofolate (R02237, EC 6.3.2.12, 6.3.2.17). Catalysed by dihydrofolate synthase / folylpolyglutamate synthase: G8C43_06050.
12) Dihydrofolate <=> Tetrahydrofolate. Tetrahydrofolate + NAD+ <=> Dihydrofolate + NADH + H+ (R00936, EC 1.5.1.3). Catalysed by dihydrofolate reductase: G8C43_03240. Alternatively: Tetrahydrofolate + NADP+ <=> Dihydrofolate + NADPH + H+ (R00939, EC 1.5.1.3). Catalysed by dihydrofolate reductase: G8C43_03240.

## PreQ1 biosynthesis, GTP => 7-Aminomethyl-7-deazaguanine (module M00988, partly present)
1) GTP => Formamidopyrimidine nucleoside triphosphate. Reaction R00428 (folE), as in step 1 of module M00126.
2) Formamidopyrimidine nucleoside triphosphate => 2,5-Diaminopyrimidine nucleoside triphosphate. Reaction R05046 (folE), as in step 2 of module M00126.
3) 2,5-Diaminopyrimidine nucleoside triphosphate => 2,5-Diamino-6-(5'-triphosphoryl-3',4'-trihydroxy-2'-oxopentyl)-amino-4-oxopyrimidine. Reaction R05048 (folE), as in step 3 of module M00126.
4) 2,5-Diamino-6-(5'-triphosphoryl-3',4'-trihydroxy-2'-oxopentyl)-amino-4-oxopyrimidine => 7,8-Dihydroneopterin 3'-triphosphate. Reaction R04639 (folE), as in step 4 of module M00126.
5) 7,8-Dihydroneopterin 3'-triphosphate => 6-Carboxy-5,6,7,8-tetrahydropterin. 7,8-Dihydroneopterin 3'-triphosphate + H2O <=> 6-Carboxy-5,6,7,8-tetrahydropterin + Acetaldehyde + Triphosphate (R09959, EC 4.1.2.50). Catalysed by 6-pyruvoyltetrahydropterin/6-carboxytetrahydropterin synthase: G8C43_07760.
6) 6-Carboxy-5,6,7,8-tetrahydropterin => 7-Carboxy-7-carbaguanine. 6-Carboxy-5,6,7,8-tetrahydropterin <=> 7-Carboxy-7-carbaguanine + Ammonia (R10002, EC 4.3.99.3). Catalysed by 7-carboxy-7-deazaguanine synthase: G8C43_06370.
7) 7-Carboxy-7-carbaguanine => 7-Cyano-7-carbaguanine. Reaction R09978. No gene is listed for this step.
8) 7-Cyano-7-carbaguanine => 7-Aminomethyl-7-carbaguanine. Reaction R07605. No gene is listed for this step.

## Molybdenum cofactor biosynthesis, GTP => molybdenum cofactor (module M00880, partly present)
1) GTP => (8S)-3',8-Cyclo-7,8-dihydroguanosine 5'-triphosphate. GTP + S-Adenosyl-L-methionine + Reduced acceptor <=> (8S)-3',8-Cyclo-7,8-dihydroguanosine 5'-triphosphate + 5'-Deoxyadenosine + L-Methionine + Acceptor (R09394, EC 4.1.99.22). Catalysed by GTP 3',8-cyclase: moaA (G8C43_00710).
2) (8S)-3',8-Cyclo-7,8-dihydroguanosine 5'-triphosphate => Precursor Z. (8S)-3',8-Cyclo-7,8-dihydroguanosine 5'-triphosphate + H2O <=> Precursor Z + Diphosphate (R11372, EC 4.6.1.17). Catalysed by cyclic pyranopterin monophosphate synthase: G8C43_00755.
3) Precursor Z => Molybdopterin. Precursor Z + 2 Thiocarboxy-[sulfur-carrier protein] <=> Molybdopterin + 2 Sulfur-carrier protein (R09395, EC 2.8.1.12). Catalysed by molybdopterin synthase catalytic subunit: G8C43_00740.
4) Molybdopterin => Adenylated molybdopterin. Reaction R09726. No gene is listed for this step.
5) Adenylated molybdopterin => Molybdoenzyme molybdenum cofactor. Adenylated molybdopterin + Molybdate <=> Molybdoenzyme molybdenum cofactor + AMP + H2O (R09735, EC 2.10.1.1). Catalysed by molybdopterin molybdotransferase: G8C43_00715.

## Further reactions
GTP => 2,5-Diamino-6-(5-phospho-D-ribosylamino)pyrimidin-4(3H)-one. GTP + 4 H2O <=> Formate + 2,5-Diamino-6-(5-phospho-D-ribosylamino)pyrimidin-4(3H)-one + 2 Orthophosphate (R00425, EC 3.5.4.25). Catalysed by GTP cyclohydrolase II: ribA (G8C43_03510); 3,4-dihydroxy 2-butanone 4-phosphate synthase / GTP cyclohydrolase II: ribB (G8C43_08270).
7,8-Dihydroneopterin 3'-triphosphate => 6-Pyruvoyltetrahydropterin. 7,8-Dihydroneopterin 3'-triphosphate <=> 6-Pyruvoyltetrahydropterin + Triphosphate (R04286, EC 4.2.3.12). Catalysed by 6-pyruvoyltetrahydropterin/6-carboxytetrahydropterin synthase: G8C43_07760.
7,8-Dihydroneopterin => 7,8-Dihydroxanthopterin. 7,8-Dihydroneopterin + Oxygen <=> 7,8-Dihydroxanthopterin + Formate + Glycolaldehyde (R11037, EC 1.13.11.81). Catalysed by 7,8-dihydroneopterin aldolase/epimerase/oxygenase: folB.
7,8-Dihydroneopterin <=> 7,8-Dihydromonapterin (R11073, EC 5.1.99.8). Catalysed by 7,8-dihydroneopterin aldolase/epimerase/oxygenase: folB.
Dihydrofolate <=> Folate. Dihydrofolate + NAD+ <=> Folate + NADH + H+ (R02235, EC 1.5.1.3). Catalysed by dihydrofolate reductase: G8C43_03240.
Folate => Tetrahydrofolate. Tetrahydrofolate + 2 NAD+ <=> Folate + 2 NADH + 2 H+ (R00937, EC 1.5.1.3). Catalysed by dihydrofolate reductase: G8C43_03240.
Tetrahydrofolate <=> THF-L-glutamate. ATP + Tetrahydrofolate + L-Glutamate <=> ADP + Orthophosphate + THF-L-glutamate (R00942, EC 6.3.2.17). Catalysed by dihydrofolate synthase / folylpolyglutamate synthase: G8C43_06050.
Folate => Tetrahydrofolate. Tetrahydrofolate + 2 NADP+ <=> Folate + 2 NADPH + 2 H+ (R00940, EC 1.5.1.3). Catalysed by dihydrofolate reductase: G8C43_03240.
Dihydrofolate <=> Folate. Dihydrofolate + NADP+ <=> Folate + NADPH + H+ (R02236, EC 1.5.1.3). Catalysed by dihydrofolate reductase: G8C43_03240.
7,8-Dihydrobiopterin => Tetrahydrobiopterin. Tetrahydrobiopterin + NADP+ <=> 7,8-Dihydrobiopterin + NADPH + H+ (R11765, EC 1.5.1.3). Catalysed by dihydrofolate reductase: G8C43_03240.
Molybdoenzyme molybdenum cofactor => Guanylyl molybdenum cofactor. Molybdoenzyme molybdenum cofactor + GTP <=> Guanylyl molybdenum cofactor + Diphosphate (R11581, EC 2.7.7.77). Catalysed by molybdenum cofactor guanylyltransferase: G8C43_00725.
THF-polyglutamate <=> THF-polyglutamate. ATP + THF-polyglutamate(n) + L-Glutamate <=> ADP + Orthophosphate + THF-polyglutamate(n+1) (R04241, EC 6.3.2.17). Catalysed by dihydrofolate synthase / folylpolyglutamate synthase: G8C43_06050.
